Pathway: D-Amino acid metabolism - Demequina capsici
KEGG pathway dcp00470
Organism: Demequina capsici (Prokaryotes > Bacteria > Actinomycetota > Demequina)
Genes are placed on KEGG's reference pathway by orthology. The organism may not use every step.
Class: Metabolism > Metabolism of other amino acids

## Reactions
* L-Arginine <=> D-Arginine (R00567, EC 5.1.1.10). Catalysed by amino-acid racemase: RN607_01065.
* L-Alanine <=> D-Alanine (R00401, EC 5.1.1.1). Catalysed by alanine racemase: alr (RN607_11635).
* D-Alanine => D-Alanyl-D-alanine. ATP + 2 D-Alanine <=> ADP + Orthophosphate + D-Alanyl-D-alanine (R01150, EC 6.3.2.4). Catalysed by D-alanine-D-alanine ligase: RN607_04430, RN607_14070.
* L-Glutamine <=> D-Glutamine (R00579, EC 5.1.1.10). Catalysed by amino-acid racemase: RN607_01065.
* D-Glutamine => D-Glutamate. D-Glutamine + H2O <=> D-Glutamate + Ammonia (R01579, EC 3.5.1.2). Catalysed by phosphoribosylformylglycinamidine synthase subunit PurQ / glutaminase: purQ (RN607_01025).
* D-Glutamate => UDP-N-acetylmuramoyl-L-alanyl-D-glutamate. ATP + UDP-N-acetylmuramoyl-L-alanine + D-Glutamate <=> ADP + Orthophosphate + UDP-N-acetylmuramoyl-L-alanyl-D-glutamate (R02783, EC 6.3.2.9). Catalysed by UDP-N-acetylmuramoylalanine--D-glutamate ligase: murD (RN607_08435).
* L-Glutamate <=> D-Glutamate (R00260, EC 5.1.1.3). Catalysed by glutamate racemase: murI (RN607_03780).
* L-Serine <=> D-Serine (R00589, EC 5.1.1.10). Catalysed by amino-acid racemase: RN607_01065.
* L-Ornithine <=> D-Ornithine (R00672, EC 5.1.1.10). Catalysed by amino-acid racemase: RN607_01065.
* L-Cysteine <=> D-Cysteine (R00903, EC 5.1.1.10). Catalysed by amino-acid racemase: RN607_01065.
* LL-2,6-Diaminoheptanedioate <=> meso-2,6-Diaminoheptanedioate (R02735, EC 5.1.1.7). Catalysed by diaminopimelate epimerase: dapF (RN607_08550).
* meso-2,6-Diaminoheptanedioate => L-Lysine. meso-2,6-Diaminoheptanedioate <=> L-Lysine + CO2 (R00451, EC 4.1.1.20). Catalysed by diaminopimelate decarboxylase: lysA (RN607_10700).
* L-Lysine <=> D-Lysine (R00460, EC 5.1.1.10). Catalysed by amino-acid racemase: RN607_01065.
